Organism: Leersia perrieri
Source: PlantRegMap (part 3 of 4)
Method: promoter scan with the factor's binding motif, no further support

Genes with the motif in their promoter, continued:
LPERR08G12410 LPERR12G05210 LPERR07G15420 LPERR03G19550 LPERR03G04010 LPERR05G03460 LPERR08G18680 LPERR09G06940 LPERR10G09770 LPERR03G00480 LPERR08G18200 LPERR02G07900 LPERR04G10830 LPERR11G18230 LPERR06G17620 LPERR01G01320 LPERR08G17680 LPERR07G24200 LPERR04G09700 LPERR08G02780 LPERR08G19960 LPERR12G15060 LPERR04G01370 LPERR04G15230 LPERR05G07240
LPERR08G13510 LPERR06G06300 LPERR04G05530 LPERR01G06620 LPERR11G12220 LPERR03G03670 LPERR01G17350 LPERR02G00870 LPERR08G02480 LPERR03G30300 LPERR02G29210 LPERR07G18320 LPERR12G13060 LPERR01G22510 LPERR06G22070 LPERR05G12330 LPERR06G04200 LPERR03G17480 LPERR10G09570 LPERR04G24100 LPERR09G05150 LPERR09G07140 LPERR01G13300 LPERR06G07810 LPERR10G02620
LPERR08G12660 LPERR11G02230 LPERR03G05750 LPERR07G11930 LPERR01G09890 LPERR02G15300 LPERR05G04540 LPERR08G06930 LPERR01G35820 LPERR01G11650 LPERR03G20710 LPERR04G02700 LPERR01G09590 LPERR04G04510 LPERR03G10920 LPERR03G25650 LPERR05G10580 LPERR10G12030 LPERR01G08700 LPERR04G01080 LPERR05G05900 LPERR05G18840 LPERR01G09750 LPERR01G18320 LPERR05G10720
LPERR07G01130 LPERR05G15590 LPERR01G04910 LPERR04G03790 LPERR09G16300 LPERR07G00950 LPERR12G09260 LPERR09G01480 EPlLPEG00000001077 LPERR10G09190 LPERR11G00590 LPERR04G09780 LPERR06G05400 LPERR05G05070 LPERR03G09610 LPERR02G03920 LPERR11G10020 LPERR06G21390 LPERR12G03200 LPERR09G00620 LPERR02G23830 LPERR09G03960 LPERR07G22740 LPERR07G18990 LPERR07G22780
LPERR02G17030 LPERR04G24860 LPERR05G01840 LPERR10G06430 LPERR10G05870 LPERR04G21010 LPERR08G04250 LPERR02G28300 EPlLPEG00000001299 LPERR11G02420 LPERR03G12280 LPERR03G19240 LPERR09G14790 LPERR09G14540 LPERR04G09770 LPERR01G08820 LPERR01G03700 LPERR05G05160 LPERR11G10180 LPERR11G04070 LPERR01G24710 LPERR11G14410 LPERR05G05920 LPERR06G00100 LPERR04G04190
LPERR02G04290 LPERR12G16100 LPERR04G21400 LPERR02G27840 LPERR01G38120 LPERR08G11020 LPERR03G07310 LPERR02G31440 LPERR07G15330 LPERR11G06060 LPERR08G01710 LPERR05G09470 LPERR05G22470 EPlLPEG00000001064 LPERR03G04580 LPERR04G18990 LPERR04G18180 LPERR12G05750 LPERR09G08160 LPERR05G11860 LPERR08G17490 LPERR04G04420 LPERR08G00240 LPERR12G10170 LPERR10G11160
LPERR11G18470 LPERR11G14910 LPERR12G12170 LPERR01G19510 LPERR02G24650 LPERR03G35240 LPERR10G15590 LPERR03G28980 LPERR10G10190 LPERR09G11850 LPERR02G06630 LPERR01G03200 LPERR02G06930 LPERR12G11500 LPERR05G07150 LPERR04G06540 LPERR01G07440 LPERR12G14830 LPERR01G38660 LPERR01G07980 LPERR03G24290 LPERR05G01620 LPERR05G03420 LPERR05G19300 LPERR02G13050
LPERR08G05160 LPERR04G26090 LPERR06G04520 LPERR01G02370 LPERR05G12860 LPERR02G13370 LPERR05G03470 LPERR08G00370 LPERR05G19460 LPERR03G34970 LPERR04G09910 LPERR10G11630 LPERR12G15980 LPERR05G17150 LPERR04G23300 LPERR08G12420 LPERR07G02090 LPERR05G07780 LPERR08G01640 LPERR01G17490 LPERR11G07880 LPERR06G07130 LPERR04G23540 LPERR04G12160 LPERR02G01780
LPERR08G02360 LPERR04G00420 LPERR12G03640 LPERR03G03200 LPERR12G12330 LPERR08G15070 LPERR01G16030 LPERR04G20350 LPERR01G11760 LPERR05G18260 LPERR01G04220 LPERR10G03790 LPERR08G00120 LPERR03G01450 LPERR02G00860 LPERR05G01880 LPERR08G04160 LPERR07G08120 LPERR01G34400 LPERR02G29870 LPERR01G10630 LPERR11G08970 LPERR01G05320 LPERR03G05320 LPERR03G04450
LPERR11G04330 LPERR11G05890 LPERR04G02180 LPERR11G07030 LPERR04G00020 LPERR08G02500 LPERR09G09930 LPERR08G15520 LPERR03G12620 LPERR11G20420 LPERR09G14090 LPERR03G35650 LPERR06G14250 LPERR02G28780 LPERR11G09900 LPERR11G04010 LPERR02G00620 LPERR04G07850 LPERR07G23730 LPERR01G35530 LPERR12G07180 LPERR05G12690 LPERR01G05800 LPERR08G12820 LPERR07G10440
LPERR07G03860 LPERR07G10190 LPERR08G05840 LPERR04G13680 LPERR05G00710 LPERR08G00230 LPERR05G05220 LPERR08G08340 LPERR09G07100 LPERR07G07310 LPERR07G07930 LPERR04G15830 LPERR04G08770 LPERR09G10150 LPERR08G13420 LPERR03G18770 LPERR03G26190 LPERR12G13250 LPERR04G02120 LPERR03G02650 LPERR10G04440 LPERR03G31630 LPERR01G25360 LPERR08G14400 LPERR01G24880
LPERR09G00780 LPERR06G17540 LPERR02G14470 LPERR01G36920 LPERR03G27270 LPERR06G19460 LPERR07G06190 LPERR10G15170 LPERR01G07830 LPERR12G06130 LPERR01G05540 LPERR03G34600 LPERR01G06580 LPERR11G07350 LPERR05G23440 LPERR11G18870 LPERR04G04320 LPERR11G09410 LPERR12G16250 LPERR07G15460 LPERR12G11410 LPERR04G12860 LPERR03G33460 LPERR05G05860 LPERR05G03630
LPERR11G06600 LPERR10G08060 LPERR10G02020 LPERR12G15640 LPERR05G08740 LPERR06G13840 LPERR06G20550 LPERR02G01270 LPERR10G10110 LPERR11G11700 LPERR03G04770 LPERR03G12330 LPERR02G03500 LPERR10G02310 LPERR12G14240 LPERR07G09640 LPERR01G32150 LPERR04G16160 LPERR05G11220 LPERR06G05720 LPERR11G16030 LPERR12G03130 LPERR03G24050 LPERR04G20960 LPERR01G24040
LPERR02G04690 LPERR09G06960 LPERR02G31190 LPERR09G13720 LPERR01G16480 LPERR05G05010 LPERR10G01030 LPERR05G04600 LPERR08G11100 LPERR01G32200 LPERR08G19320 LPERR06G00170 LPERR02G31810 LPERR05G21240 LPERR02G03800 LPERR07G09540 LPERR08G14560 LPERR08G07620 LPERR04G00380 LPERR01G27970 LPERR08G07540 LPERR04G23690 LPERR09G11160 LPERR04G04030 LPERR07G00820
LPERR01G22790 LPERR02G29180 LPERR03G16390 LPERR10G12680 LPERR06G04850 LPERR07G14990 LPERR12G05620 LPERR04G10760 LPERR01G22710 LPERR12G12920 LPERR12G12860 LPERR11G02490 LPERR11G08620 LPERR09G15440 LPERR06G14710 LPERR05G17190 LPERR02G03350 LPERR09G13880 LPERR02G17710 EPlLPEG00000001569 LPERR11G12230 LPERR04G23040 LPERR07G16890 LPERR04G19570 LPERR04G23280
LPERR05G11730 LPERR05G04060 LPERR11G01500 LPERR11G00720 LPERR01G14630 LPERR07G19970 LPERR12G12020 LPERR08G08760 LPERR05G02750 LPERR08G09910 LPERR04G02340 LPERR01G05620 LPERR05G10500 LPERR10G07670 LPERR02G09490 LPERR11G03100 LPERR11G15550 LPERR03G03530 LPERR04G06990 LPERR03G07680 LPERR05G07200 LPERR05G19980 LPERR07G20830 LPERR03G03180 LPERR11G14200
LPERR03G35500 LPERR03G00060 LPERR07G01770 LPERR01G38680 LPERR12G10650 LPERR02G19620 LPERR02G24380 LPERR10G02280 LPERR06G21360 LPERR01G19640 LPERR10G03110 LPERR05G15330 LPERR10G05790 LPERR11G09690 LPERR03G16360 LPERR04G06450 LPERR06G17700 LPERR02G14280 LPERR03G20900 LPERR09G03820 LPERR03G24780 LPERR02G31360 LPERR12G16280 LPERR03G24070 LPERR06G19670
LPERR09G05950 LPERR07G12430 LPERR02G26430 LPERR07G00310 LPERR06G17830 LPERR04G12040 LPERR09G01690 LPERR07G16060 LPERR11G17400 LPERR09G05080 LPERR03G06640 LPERR04G08190 LPERR05G04760 LPERR03G02840 LPERR07G03850 LPERR01G07080 LPERR03G32090 LPERR06G22680 LPERR03G02740 LPERR03G31410 LPERR04G25460 LPERR02G02530 LPERR01G26570 LPERR04G17450 LPERR01G12120
LPERR02G02990 LPERR03G26890 LPERR11G05730 LPERR08G09320 LPERR02G12960 LPERR05G02230 LPERR05G17400 LPERR09G01890 LPERR07G16690 LPERR02G10540 LPERR02G17290 LPERR12G03840 LPERR03G04470 LPERR11G14550 LPERR03G29200 LPERR04G25730 LPERR08G18730 LPERR05G02210 LPERR03G15390 LPERR04G24430 LPERR04G24520 LPERR12G12340 LPERR05G13740 LPERR01G32600 LPERR01G06050
LPERR06G05630 LPERR01G30150 LPERR07G03550 LPERR01G06100 LPERR11G03170 LPERR03G28800 LPERR08G08900 LPERR02G06060 LPERR02G05430 LPERR06G00550 LPERR07G09880 LPERR11G04030 LPERR03G17350 LPERR07G04180 LPERR04G15280 LPERR01G35030 LPERR02G22280 LPERR03G14640 LPERR02G25060 LPERR03G29380 LPERR12G16650 EPlLPEG00000000145 LPERR10G09040 LPERR05G16150 LPERR08G13230
LPERR05G15680 LPERR11G10680 LPERR04G10060 LPERR03G13080 LPERR08G07120 LPERR04G20410 LPERR05G09620 LPERR01G06670 LPERR09G04940 LPERR03G18010 LPERR11G20150 LPERR02G28200 LPERR04G05630 LPERR03G31810 LPERR02G06870 LPERR01G18390 LPERR09G10600 LPERR05G06080 LPERR01G03400 LPERR04G02500 LPERR12G11690 LPERR07G01650 LPERR08G02110 LPERR09G05430 LPERR03G09470
LPERR03G27170 LPERR03G15880 LPERR02G16790 LPERR12G11570 LPERR03G01840 LPERR11G06850 LPERR02G18780 LPERR04G13950 LPERR11G13380 LPERR03G04740 LPERR10G10740 LPERR03G25980 LPERR06G03150 LPERR12G11200 LPERR05G22620 LPERR09G07560 LPERR04G13840 LPERR02G10870 LPERR05G00520 LPERR03G25520 LPERR09G07040 LPERR06G19210 LPERR08G14590 LPERR09G05730 LPERR03G24590
LPERR01G09800 LPERR08G04560 LPERR10G08030 LPERR01G22360 LPERR05G04220 LPERR11G04300 LPERR01G30510 LPERR11G19790 LPERR07G18280 LPERR03G21030 LPERR09G05840 LPERR07G11420 LPERR03G05690 EPlLPEG00000000974 LPERR03G22230 LPERR12G03520 LPERR02G31930 LPERR04G03780 LPERR05G00900 LPERR08G13280 LPERR05G00720 LPERR02G10730 LPERR02G06120 LPERR02G27110 LPERR01G05640
LPERR03G31830 LPERR03G23860 LPERR02G00500 LPERR01G10640 LPERR03G22900 LPERR12G01970 LPERR03G17820 LPERR05G09380 LPERR03G23950 LPERR07G21190 LPERR04G08940 LPERR06G03940 LPERR11G01200 LPERR03G16530 LPERR02G08540 LPERR01G16440 LPERR12G13890 LPERR02G28170 LPERR11G13020 LPERR11G16990 LPERR06G22450 LPERR07G21740 LPERR01G08680 LPERR05G15620 LPERR02G02190
LPERR09G07430 LPERR08G12620 LPERR07G19890 LPERR04G01150 LPERR03G08810 LPERR07G22550 LPERR02G09300 LPERR01G34370 LPERR02G09890 LPERR07G21230 LPERR11G17480 LPERR01G17740 LPERR02G19780 LPERR03G25290 LPERR03G03920 LPERR10G12120 LPERR12G09920 LPERR01G19710 LPERR09G02200 LPERR01G19400 LPERR05G13830 LPERR08G10180 LPERR03G35360 LPERR10G01690 LPERR09G06680
LPERR01G21860 LPERR06G10660 LPERR12G00730 LPERR01G33960 LPERR07G01430 LPERR10G02170 LPERR03G28510 LPERR05G18240 LPERR05G00100 LPERR08G11580 LPERR05G04410 LPERR09G12850 LPERR02G10270 LPERR04G10870 LPERR07G22270 LPERR01G39570 LPERR06G22650 LPERR04G04380 LPERR01G00650 LPERR12G07660 LPERR12G13350 LPERR06G10640 LPERR05G19240 PURA LPERR07G11600
LPERR02G10290 LPERR11G16920 EPlLPEG00000001330 LPERR05G23570 LPERR06G09140 LPERR07G13630 LPERR04G21080 LPERR02G17760 LPERR10G10000 LPERR03G16060 LPERR04G03910 LPERR01G08880 LPERR12G01270 LPERR11G06780 LPERR05G21580 LPERR06G07280 LPERR01G19160 LPERR01G06550 LPERR01G13350 LPERR01G31850 LPERR04G13380 LPERR12G14360 LPERR02G11430 LPERR02G12240 LPERR04G13140
LPERR11G12710 LPERR09G01300 LPERR03G14750 LPERR10G13730 LPERR12G13330 LPERR10G14330 LPERR02G11080 LPERR03G21090 LPERR05G17890 LPERR01G21600 LPERR11G01610 LPERR04G02780 LPERR06G03280 LPERR01G04200 LPERR04G22690 LPERR11G04540 LPERR05G16990 LPERR07G20500 LPERR12G10480 LPERR07G15820 LPERR05G13350 LPERR01G27920 LPERR01G39170 LPERR09G07820 EPlLPEG00000001365
LPERR02G24290 LPERR08G11530 LPERR05G22760 LPERR06G06310 LPERR03G04330 LPERR09G00210 LPERR08G17060 LPERR03G00490 LPERR05G15640 LPERR12G12270 LPERR03G34430 LPERR10G06130 LPERR03G12420 LPERR11G12260 LPERR09G15320 LPERR10G02140 LPERR04G24600 LPERR05G23740 LPERR05G00840 LPERR01G02110 LPERR05G04740 EPlLPEG00000000649 LPERR05G12200 LPERR03G07460 LPERR03G27880
LPERR03G29930 LPERR07G21690 LPERR12G12080 LPERR05G22580 LPERR01G22970 LPERR07G02290 LPERR10G07650 LPERR12G12220 LPERR04G16990 LPERR06G14980 LPERR08G16820 LPERR03G34680 LPERR01G36640 LPERR01G04130 LPERR02G25220 LPERR01G22820 LPERR06G15160 LPERR04G03630 LPERR08G01620 LPERR04G01680 LPERR02G11680 LPERR04G20530 LPERR10G08040 LPERR02G01550 LPERR03G27080
LPERR10G10680 LPERR03G03630 LPERR04G01060 LPERR04G24580 LPERR03G02440 LPERR09G10440 LPERR11G20430 LPERR09G01980 LPERR08G10990 LPERR08G20130 LPERR01G23270 LPERR01G27760 LPERR03G03980 LPERR05G02700 LPERR01G11730 LPERR02G14520 LPERR01G01430 LPERR10G11800 LPERR10G02870 LPERR02G27020 LPERR03G07520 LPERR08G11510 LPERR02G03860 LPERR05G14540 LPERR11G15920
LPERR05G13930 LPERR05G10170 LPERR05G00700 LPERR03G01050 LPERR07G04670 LPERR05G09080 LPERR07G14330 LPERR07G05350 LPERR02G07200 LPERR05G08610 LPERR11G09140 LPERR01G15890 LPERR05G10890 LPERR11G00900 LPERR08G08110 LPERR08G20610 LPERR05G06890 LPERR10G12500 LPERR01G38870 LPERR02G19650 LPERR03G28860 LPERR01G34090 LPERR06G00880 LPERR03G19970 LPERR07G12750
LPERR07G18060 LPERR03G34860 LPERR12G12980 LPERR12G15670 LPERR07G20230 LPERR03G06570 LPERR06G04190 LPERR03G17840 LPERR01G34660 LPERR04G21480 LPERR03G34920 LPERR05G04660 LPERR04G04630 LPERR10G12160 LPERR12G05560 LPERR02G10920 LPERR06G04750 LPERR09G08680 LPERR08G04610 LPERR03G20870 LPERR04G13400 LPERR07G18880 LPERR07G12380 LPERR06G06470 LPERR08G15190
LPERR09G09900 LPERR09G14690 LPERR02G11620 LPERR04G03890 LPERR06G01110 LPERR01G05020 LPERR01G04140 LPERR01G32390 LPERR09G14810 LPERR06G08960 LPERR07G23990 LPERR07G18140 LPERR05G23160 LPERR08G11880 LPERR04G08540 LPERR07G18480 LPERR11G05840 LPERR07G01890 LPERR12G01210 LPERR05G18560 LPERR02G18990 LPERR01G03730 LPERR04G08040 LPERR05G03140 LPERR07G10050
LPERR02G06080 LPERR07G15980 LPERR04G06440 LPERR11G03890 LPERR01G38860 LPERR05G06110 LPERR11G15640 LPERR03G26600 LPERR09G13910 LPERR12G02830 LPERR01G19520 LPERR10G15260 LPERR10G13770 LPERR11G00330 LPERR08G12550 LPERR10G08020 LPERR01G27480 LPERR06G20830 LPERR09G12820 LPERR03G14310 LPERR04G16560 LPERR04G17960 LPERR02G25090 LPERR02G13880 LPERR09G08130
LPERR12G16680 LPERR10G12540 LPERR05G17870 LPERR03G26030 LPERR09G05940 LPERR05G04810 LPERR11G07370 LPERR11G01750 LPERR12G16700 LPERR03G25990 LPERR11G05570 LPERR08G02730 LPERR12G11940 LPERR03G17930 LPERR01G16840 LPERR03G31500 LPERR12G02440 LPERR08G18670 LPERR02G26920 LPERR11G04560 LPERR03G08530 LPERR06G20400 LPERR02G23510 LPERR04G26160 LPERR01G31590
LPERR01G23660 LPERR04G14940 LPERR10G09180 LPERR06G22910 LPERR12G06120 LPERR06G10690 LPERR06G16980 LPERR07G19750 LPERR02G29330 LPERR07G17230 LPERR10G06900 LPERR09G06770 LPERR03G29960 LPERR09G15720 LPERR12G08630 LPERR09G12960 LPERR06G06170 LPERR01G02180 LPERR09G03130 LPERR08G16620 LPERR03G07720 LPERR07G09530 LPERR05G02760 LPERR12G04460 LPERR12G08430
LPERR08G13320 LPERR08G12380 LPERR08G15360 LPERR07G20200 LPERR05G04440 LPERR02G28900 LPERR03G15780 LPERR01G22130 LPERR12G06880 LPERR07G10040 LPERR11G02010 LPERR03G17460 LPERR04G00570 LPERR08G06140 LPERR08G17560 LPERR04G08910 LPERR02G24560 LPERR11G06730 LPERR09G06720 LPERR10G02660 LPERR06G11640 LPERR05G18050 LPERR09G11550 LPERR03G18890 LPERR06G20880
LPERR02G04780 LPERR11G17490 LPERR08G15110 LPERR01G15040 LPERR04G21630 LPERR05G06410 LPERR12G09090 LPERR06G02200 LPERR01G01590 LPERR02G20550 LPERR01G39940 LPERR04G03510 LPERR06G21720 LPERR02G06140 EPlLPEG00000000651 LPERR01G07750 LPERR05G13700 LPERR03G26780 LPERR09G13010 LPERR01G08280 LPERR07G10470 LPERR03G22120 LPERR07G04780 LPERR03G12190 LPERR07G19470
LPERR11G14890 LPERR09G10610 EPlLPEG00000001912 LPERR12G05500 LPERR08G04740 LPERR01G34290 LPERR02G22970 LPERR06G21860 LPERR06G00500 LPERR01G22590 LPERR01G11880 LPERR08G18600 LPERR04G20480 LPERR02G06040 LPERR07G11520 LPERR08G18310 LPERR12G07480 LPERR04G24130 LPERR08G11730 LPERR09G00190 LPERR11G14070 LPERR01G38340 LPERR01G34010 LPERR07G16220 LPERR03G00270
LPERR06G20210 LPERR04G07510 LPERR05G19840 LPERR01G38530 LPERR06G21350 LPERR06G00320 LPERR02G01740 LPERR10G09730 LPERR11G10290 LPERR12G14350 LPERR06G14900 LPERR01G03760 LPERR01G28370 LPERR12G00930 LPERR02G14390 LPERR03G17010 LPERR04G02250 LPERR08G11710 LPERR07G11050 LPERR08G01900 LPERR12G10870 LPERR08G14350 LPERR11G16880 LPERR08G07230 LPERR04G11190
LPERR01G19680 LPERR03G04000 LPERR03G26140 LPERR06G06720 LPERR06G09060 LPERR01G22920 LPERR06G20780 LPERR11G14780 LPERR05G00270 LPERR03G16770 LPERR09G14650 LPERR06G22570 LPERR01G01130 LPERR05G08940 LPERR09G02820 LPERR02G16970 LPERR01G27120 LPERR03G31140 LPERR04G10510 LPERR02G14140 LPERR12G01980 LPERR06G19440 LPERR06G08660 LPERR11G11000 LPERR08G01660
LPERR03G32420 LPERR07G03470 LPERR01G30470 LPERR04G07020 LPERR04G21090 LPERR04G20600 LPERR01G15650 LPERR01G17700 LPERR03G33360 EPlLPEG00000001164 LPERR02G14590 LPERR02G25680 LPERR03G19790 LPERR05G01940 LPERR01G28020 LPERR06G22060 LPERR05G01640 LPERR01G38800 LPERR10G14680 LPERR04G05870 LPERR02G21230 LPERR10G03410 LPERR12G16470 LPERR11G17860 LPERR12G15830
LPERR01G19260 LPERR08G12240 LPERR12G13730 LPERR07G19840 LPERR02G08590 LPERR05G02570 LPERR03G10770 LPERR04G12910 LPERR07G11400 LPERR10G11920 LPERR02G06570 LPERR12G11240 LPERR12G16450 LPERR08G12070 LPERR03G15130 LPERR02G14720 LPERR07G01290 LPERR06G04810 LPERR03G01180 LPERR07G06620 LPERR07G11430 LPERR09G01650 LPERR03G08450 LPERR10G06710 LPERR07G12150
EPlLPEG00000001563 LPERR03G26250 LPERR11G20400 LPERR01G39020 LPERR05G16270 LPERR01G25170 LPERR12G16810 LPERR02G19530 LPERR02G02940 LPERR10G08880 LPERR12G15700 LPERR02G06360 LPERR11G02940 LPERR07G06230 LPERR08G18750 LPERR07G06780 LPERR04G21410 LPERR07G02850 LPERR08G08930 LPERR06G05730 LPERR12G14770 LPERR06G02510 LPERR11G07940 LPERR12G01250 LPERR09G11860
LPERR10G06380 LPERR01G04800 LPERR12G14570 LPERR02G23680 LPERR03G05350 LPERR01G07160 LPERR04G05670 LPERR07G15390 LPERR07G18540 LPERR11G06090 LPERR01G37450 LPERR01G18980 LPERR02G14820 LPERR05G22520 LPERR01G39450 LPERR01G13020 LPERR08G15500 LPERR10G11240 LPERR03G35290 LPERR07G14720 LPERR03G04560 LPERR11G01050 LPERR04G14910 LPERR11G08340 LPERR03G26570
LPERR01G07180 LPERR09G03840 LPERR08G18940 LPERR08G16840 LPERR03G20720 LPERR11G04460 LPERR02G09210 LPERR12G03190 LPERR08G16860 LPERR02G07750 LPERR04G00330 LPERR02G05930 LPERR07G06350 LPERR05G10560 LPERR05G08160 LPERR05G11340 LPERR01G04290 LPERR09G03190 LPERR11G14900 LPERR12G02700 LPERR07G12700 LPERR11G00880 LPERR09G12080 LPERR01G09030 LPERR12G07580
LPERR08G17730 LPERR03G15420 LPERR05G20750 LPERR07G24160 LPERR01G01410 LPERR08G20090 LPERR09G11400 LPERR06G05460 LPERR03G31050 LPERR02G18540 LPERR02G04430 LPERR05G06590 LPERR11G14990 LPERR05G13960 LPERR03G00640 LPERR07G09660 LPERR07G22860 LPERR02G08970 LPERR01G04480 LPERR02G06490 LPERR01G15260 LPERR09G05330 LPERR07G15880 LPERR03G26910 LPERR03G16020
LPERR11G04140 LPERR10G11760 LPERR02G19870 LPERR04G15920 LPERR03G20630 LPERR11G04960 LPERR02G04550 EPlLPEG00000001043 LPERR05G06620 LPERR04G08060 LPERR02G27960 LPERR03G26790 LPERR03G05280 LPERR10G11150 LPERR11G02400 LPERR05G02450 LPERR12G14400 LPERR10G08500 LPERR07G14730 LPERR07G13060 LPERR06G04540 LPERR06G13160 LPERR02G15020 LPERR07G05410 LPERR09G11880
LPERR03G23480 LPERR02G21040 LPERR01G06010 LPERR07G16650 LPERR02G04400 LPERR06G12260 LPERR06G20270 LPERR04G06500 LPERR02G20750 LPERR01G10040 LPERR09G15850 LPERR04G01640 LPERR08G13900 LPERR10G10650 LPERR12G09700 LPERR01G07960 LPERR11G15500 LPERR07G08620 LPERR07G20350 LPERR11G08500 LPERR03G28570 LPERR03G26660 LPERR02G29430 LPERR04G08310 LPERR04G10610
LPERR05G07900 LPERR12G10970 LPERR07G12670 LPERR12G02810 LPERR11G17060 LPERR11G11670 LPERR09G06760 LPERR05G02930 LPERR03G32460 LPERR05G22170 LPERR11G03290 LPERR01G16900 LPERR09G13240 LPERR11G07520 LPERR09G15560 LPERR07G01040 LPERR02G15330 LPERR09G08690 LPERR05G21720 LPERR10G06150 LPERR06G21110 LPERR06G19430 LPERR10G02350 LPERR07G13340 LPERR06G15630
LPERR07G08140 LPERR09G08200 LPERR05G20380 LPERR07G00080 LPERR11G15950 LPERR06G06780 LPERR04G23660 LPERR02G27730 LPERR07G00140 LPERR06G21790 LPERR04G16150 LPERR02G16930 LPERR07G16390 LPERR11G04690 LPERR06G19030 LPERR09G08660 LPERR11G18700 LPERR11G04180 LPERR06G17370 LPERR02G14180 LPERR09G07420 LPERR11G12170 LPERR04G04800 EPlLPEG00000001049 LPERR03G07570
LPERR01G30780 LPERR11G01700 LPERR01G27170 LPERR02G07280 LPERR02G26030 LPERR03G26520 LPERR09G03450 LPERR05G02200 LPERR01G02440 LPERR11G17150 LPERR05G18180 LPERR12G02950 LPERR06G08800 LPERR09G01080 LPERR06G04660 LPERR06G04210 LPERR07G07030 LPERR02G00360 LPERR02G16920 LPERR08G03710 LPERR09G14470 LPERR09G15210 LPERR04G02060 LPERR07G01670 LPERR11G15280
LPERR02G30930 LPERR03G08170 LPERR11G13850 LPERR03G05650 LPERR08G01320 LPERR07G11950 LPERR02G03840 LPERR05G15610 LPERR03G07830 LPERR09G11520 LPERR04G14100 LPERR07G03900 LPERR08G17010 LPERR01G04560 LPERR11G07620 LPERR01G10160 LPERR04G15210 LPERR05G03670 LPERR10G12990 LPERR08G09210 LPERR03G20040 LPERR11G20330 LPERR11G13040 LPERR06G02930 LPERR02G26830
LPERR03G03800 LPERR06G02180 LPERR02G08710 LPERR03G07560 LPERR09G09690 LPERR06G17360 LPERR01G34240 LPERR05G19050 LPERR08G12220 LPERR01G08830 LPERR02G12590 LPERR12G03600 LPERR03G11770 LPERR08G20170 LPERR08G07200 LPERR01G11560 LPERR10G13260 LPERR12G02300 LPERR08G18440 LPERR10G03730 LPERR02G09130 LPERR05G23880 EPlLPEG00000001698 LPERR01G36570 LPERR01G34470
LPERR04G09880 LPERR02G27410 LPERR06G15830 LPERR04G21030 LPERR04G15090 LPERR08G00110 LPERR04G09640 LPERR03G17730 LPERR03G21660 LPERR03G07150 LPERR07G23640 LPERR07G02170 LPERR05G23770 LPERR12G13990 LPERR04G12830 LPERR07G14630 LPERR10G10780 LPERR02G01170 LPERR04G04120 LPERR02G19330 LPERR02G01980 LPERR01G22950 LPERR03G22610 LPERR04G01430 LPERR11G20480
LPERR03G14900 LPERR05G00300 LPERR07G15430 LPERR05G22890 LPERR08G08800 LPERR04G09270 LPERR05G03290 LPERR03G25500 LPERR08G04680 LPERR07G12220 LPERR01G13280 LPERR10G01830 LPERR09G12450 LPERR03G11480 LPERR04G10200 LPERR01G12240 LPERR06G15410 LPERR05G05740 LPERR05G04230 LPERR07G12280 LPERR02G07010 LPERR09G11370 LPERR06G04070 LPERR01G19120 LPERR11G15240
LPERR07G05500 LPERR05G01450 LPERR05G19630 LPERR02G26250 LPERR12G13830 LPERR08G04960 LPERR11G14530 LPERR03G23660 LPERR06G02920 EPlLPEG00000001461 LPERR07G18720 LPERR03G08370 LPERR04G11970 LPERR11G10170 LPERR11G07920 LPERR05G03640 LPERR01G16650 LPERR04G00660 LPERR03G03780 LPERR07G06850 LPERR07G02920 LPERR03G16450 LPERR11G20490 LPERR12G12250 LPERR01G10010
LPERR06G09270 LPERR05G16240 LPERR01G09170 LPERR01G02560 LPERR07G09510 LPERR05G10240 LPERR07G03610 LPERR03G25140 LPERR12G02800 LPERR02G18720 LPERR03G09040 LPERR10G03440 LPERR09G09090 LPERR01G19350 LPERR12G03060 LPERR04G08080 LPERR06G07300 LPERR11G08770 LPERR02G19050 LPERR07G13770 LPERR12G11000 LPERR06G06540 LPERR03G09590 LPERR06G04020 LPERR08G18740
LPERR11G00740 LPERR03G04730 LPERR08G02120 LPERR10G02230 LPERR08G07740 LPERR07G05910 LPERR11G19960 LPERR02G11390 LPERR01G07230 LPERR11G19080 LPERR02G23520 LPERR02G06200 LPERR06G08650 LPERR01G22870 LPERR02G11580 LPERR02G22200 LPERR05G23620 LPERR03G17110 LPERR11G14340 LPERR05G06990 LPERR08G18100 LPERR07G06480 LPERR12G04410 LPERR07G04580 LPERR02G29630
LPERR08G20200 LPERR08G10730 LPERR07G07190 LPERR08G12460 LPERR01G37190 LPERR12G11840 LPERR02G28750 LPERR02G11500 LPERR08G03680 LPERR08G14340 LPERR07G18550 LPERR12G13500 LPERR01G07600 LPERR01G37150 LPERR03G23580 LPERR07G14260 LPERR01G34920 LPERR04G06010 LPERR12G14480 LPERR03G26430 LPERR10G11730 LPERR06G05680 LPERR10G11690 LPERR03G16900 LPERR01G22490
LPERR03G10420 LPERR08G04690 LPERR11G13450 LPERR01G16820 LPERR01G28810 LPERR05G14440 LPERR10G01480 LPERR01G05330 LPERR03G24520 LPERR07G07600 LPERR08G12900 LPERR05G09500 LPERR03G20150 LPERR03G29880 LPERR02G16110 LPERR05G05280 LPERR12G10470 LPERR02G28690 LPERR02G04240 LPERR12G02370 LPERR06G11610 LPERR05G22450 LPERR03G23060 LPERR12G02170 LPERR10G12060
LPERR03G20290 LPERR10G03290 LPERR03G23640 LPERR12G07300 LPERR07G16970 LPERR04G00920 LPERR05G09000 LPERR01G16850 LPERR08G09880 LPERR12G16090 LPERR01G33660 LPERR01G27900 LPERR11G05660 LPERR12G12750 LPERR06G22370 LPERR04G15080 LPERR12G00400 LPERR11G16840 LPERR09G09390 LPERR02G31320 LPERR03G34930 LPERR02G07700 LPERR09G01470 LPERR11G15010 LPERR11G10780
LPERR07G13910 LPERR04G10270 LPERR12G10560 LPERR12G15070 LPERR02G03240 LPERR02G24260 LPERR02G04170 LPERR01G05050 LPERR10G13760 LPERR03G08510 LPERR08G12350 LPERR06G03650 LPERR03G05490 LPERR07G12420 LPERR12G14120 LPERR04G05860 LPERR12G15530 LPERR07G10140 LPERR06G02320 LPERR07G06120 LPERR04G08860 LPERR04G08370 LPERR05G11560 LPERR04G07520 LPERR05G13970
LPERR02G05180 LPERR01G23210 LPERR01G19530 LPERR01G13490 LPERR02G00040 LPERR03G22390 LPERR08G13090 LPERR02G08250 LPERR09G09080 LPERR06G02110 LPERR11G00090 LPERR08G14610 LPERR05G05760 LPERR04G24150 LPERR02G06380 LPERR07G14860 LPERR03G27300 LPERR09G02890 LPERR03G34720 LPERR09G02520 LPERR06G21890 LPERR04G17080 LPERR05G11960 LPERR05G13530 LPERR11G05870
LPERR11G09260 LPERR11G06530 LPERR12G00810 LPERR06G18800 LPERR07G16180 LPERR09G14800 LPERR05G01310 LPERR09G00980 LPERR05G17580 LPERR03G03130 LPERR01G19930 LPERR02G04700 LPERR08G06740 LPERR04G25290 LPERR09G01280 LPERR12G02620 LPERR02G25010 LPERR11G06270 LPERR05G12300 LPERR08G03460 LPERR08G06260 LPERR02G22440 LPERR06G19060 LPERR01G14990 LPERR10G09710
LPERR08G13780 LPERR01G00610 LPERR11G02330 LPERR04G16460 LPERR08G00200 LPERR05G17120 LPERR09G12700 LPERR12G07030 LPERR03G05040 LPERR07G19220 LPERR03G30290 LPERR05G11310 LPERR03G23890 LPERR06G22310 LPERR03G01260 LPERR03G18660 LPERR11G13400 LPERR06G07220 LPERR07G22760 LPERR04G23180 LPERR02G16740 LPERR02G15660 LPERR02G23130 LPERR06G14330 LPERR04G03360
LPERR05G09830 LPERR09G08300 LPERR04G25680 LPERR07G12250 LPERR08G07180 LPERR03G20220 COQ3 LPERR06G05220 LPERR10G11790 LPERR01G12760 LPERR07G04620 LPERR08G01990 LPERR03G29650 LPERR02G17350 LPERR06G07760 LPERR11G14830 LPERR03G34730 LPERR12G02320 LPERR06G12330 LPERR06G18250 LPERR07G23070 LPERR01G17890 LPERR03G21930 LPERR04G01880 LPERR07G14080
LPERR02G21050 LPERR12G15290 LPERR03G29420 LPERR02G27310 LPERR06G16790 LPERR08G03860 LPERR01G04530 LPERR05G02620 LPERR01G15060 LPERR08G00590 LPERR09G15580 LPERR02G29660 LPERR04G24910 LPERR05G09100 LPERR01G23260 LPERR01G27060 LPERR01G11300 LPERR08G05060 LPERR06G04150 LPERR03G00130 LPERR03G31170 LPERR12G06240 LPERR03G27450 LPERR02G31540 LPERR09G08410
LPERR11G13250 LPERR12G01690 LPERR10G13810 LPERR11G12770 LPERR01G14170 LPERR03G31590 LPERR01G11500 LPERR04G19820 LPERR08G04390 LPERR06G10460 LPERR03G13090 LPERR05G19270 LPERR01G38580 LPERR02G18810 LPERR08G03570 LPERR06G05820 LPERR04G04200 LPERR10G07900 LPERR11G02100 LPERR03G20000 LPERR10G04710 LPERR07G09090 LPERR03G27940 LPERR12G13880 LPERR01G21050
LPERR03G33080 LPERR08G14390 LPERR03G31840 LPERR08G00870 LPERR04G14410 LPERR08G19580 LPERR01G19690 LPERR02G05050 LPERR05G07160 LPERR03G08770 LPERR01G01500 LPERR04G14810 LPERR05G02480 LPERR10G03520 LPERR02G15100 LPERR09G01320 LPERR03G16790 LPERR02G08840 LPERR07G10350 LPERR10G14530 LPERR07G01660 LPERR06G20250 LPERR01G21080 LPERR05G17520 LPERR12G06330
LPERR11G18530 LPERR11G09790 LPERR10G10540 LPERR10G02590 LPERR01G16090 LPERR07G07350 LPERR08G08590 LPERR06G16230 LPERR01G38770 LPERR01G04270 LPERR07G00040 LPERR11G04230 LPERR01G12840 LPERR10G12000 LPERR04G18820 LPERR07G07610 LPERR11G18900 LPERR05G09820 LPERR12G09850 LPERR06G21030 LPERR02G31380 LPERR11G03390 LPERR01G01690 LPERR08G09490 LPERR03G00260
LPERR01G29750 LPERR11G10080 LPERR07G10030 LPERR05G02460 LPERR09G11930 LPERR01G38780 LPERR01G35840 LPERR08G01820 LPERR03G23900 LPERR08G17030 LPERR07G14770 LPERR03G30920 LPERR02G07720 LPERR09G03990 EPlLPEG00000000208 LPERR04G02720 LPERR03G08490 LPERR09G03110 LPERR02G27030 LPERR08G18010 LPERR01G00380 LPERR12G06720 LPERR05G03430 LPERR07G21850 LPERR07G07820
LPERR03G28160 LPERR10G06260 LPERR11G17130 LPERR03G31060 LPERR09G10850 LPERR11G03750 LPERR01G34120 LPERR05G18990 LPERR02G09020 LPERR02G10930 LPERR11G06050 LPERR07G22070 LPERR08G08310 LPERR08G11000 LPERR01G20510 LPERR03G12490 LPERR03G27370 LPERR08G10470 LPERR06G00120 LPERR09G08400 LPERR04G20240 LPERR05G09270 LPERR01G38480 LPERR07G01500 LPERR11G14770
LPERR02G30960 LPERR12G01960 LPERR03G34580 LPERR08G19400 LPERR07G09260 LPERR01G35740 LPERR08G13150 LPERR01G13940 LPERR09G01190 LPERR03G05330 LPERR09G13290 LPERR01G11150 LPERR02G28850 LPERR06G05390 LPERR02G16090 LPERR05G10790 LPERR03G13100 LPERR07G01580 LPERR10G00830 LPERR02G18500 LPERR02G02430 LPERR12G16080 LPERR03G13210 LPERR05G10940 LPERR03G08800

Regulon: LPERR04G20430 targets
